16S rRNA modification in Moraxella catarrhalis BBH18

Genome GCF_000092265.1 (Gammaproteobacteria); 12 of 16 orthologous groups present.

- RsmA, 16S rRNA A1518 and A1519 N6-dimethyltransferase RsmA/KsgA/DIM1 (COG0030; EC 2.1.1.182): MCR_RS04690 (WP_003663478.1, 284 aa)
  adenosine(1518)/adenosine(1519) in 16S rRNA + 4 S-adenosyl-L-methionine = N(6)-dimethyladenosine(1518)/N(6)-dimethyladenosine(1519) in 16S rRNA + 4 S-adenosyl-L-homocysteine + 4 H(+)
- RsmB, 16S rRNA C967 or C1407 C5-methylase, RsmB/RsmF family (COG0144; EC 2.1.1.176): MCR_RS08545 (WP_013108278.1, 448 aa)
  cytidine(967) in 16S rRNA + S-adenosyl-L-methionine = 5-methylcytidine(967) in 16S rRNA + S-adenosyl-L-homocysteine + H(+)
- RsmC, 16S rRNA G1207 or 23S rRNA G1835 methylase RsmC/RlmG (COG2813; EC 2.1.1.172;EC 2.1.1.174): MCR_RS08505 (WP_003662267.1, 202 aa)
  guanosine(1207) in 16S rRNA + S-adenosyl-L-methionine = N(2)-methylguanosine(1207) in 16S rRNA + S-adenosyl-L-homocysteine + H(+); guanosine(1835) in 23S rRNA + S-adenosyl-L-methionine = N(2)-methylguanosine(1835) in 23S rRNA + S-adenosyl-L-homocysteine + H(+)
- RsmD, 16S rRNA G966 N2-methylase RsmD (COG0742; EC 2.1.1.171): MCR_RS05590 (WP_003673271.1, 202 aa)
  guanosine(966) in 16S rRNA + S-adenosyl-L-methionine = N(2)-methylguanosine(966) in 16S rRNA + S-adenosyl-L-homocysteine + H(+)
- RsmE, 16S rRNA U1498 N3-methylase RsmE (COG1385; EC 2.1.1.193): MCR_RS03110 (WP_003667647.1, 247 aa), MCR_RS06210 (WP_003665663.1, 237 aa)
  uridine(1498) in 16S rRNA + S-adenosyl-L-methionine = N(3)-methyluridine(1498) in 16S rRNA + S-adenosyl-L-homocysteine + H(+)
- RsmG, 16S rRNA G527 N7-methylase RsmG (COG0357; EC 2.1.1.170): MCR_RS03715 (WP_003669748.1, 225 aa)
  guanosine(527) in 16S rRNA + S-adenosyl-L-methionine = N(7)-methylguanosine(527) in 16S rRNA + S-adenosyl-L-homocysteine
- RmsH, 16S rRNA C1402 N4-methylase RsmH (COG0275; EC 2.1.1.199): MCR_RS08045 (WP_003664973.1, 330 aa)
  cytidine(1402) in 16S rRNA + S-adenosyl-L-methionine = N(4)-methylcytidine(1402) in 16S rRNA + S-adenosyl-L-homocysteine + H(+)
- RsmI, 16S rRNA C1402 (ribose-2'-O) methylase RsmI (COG0313; EC 2.1.1.198): MCR_RS02270 (WP_003659148.1, 278 aa)
  cytidine(1402) in 16S rRNA + S-adenosyl-L-methionine = 2'-O-methylcytidine(1402) in 16S rRNA + S-adenosyl-L-homocysteine + H(+)
- RimM, 16S rRNA maturation factor RimM (COG0806): MCR_RS01815 (WP_003658984.1, 185 aa)
- RsuA, 16S rRNA U516 or 23S rRNA U2605 pseudouridylate synthase RsuA (COG1187; EC 5.4.99.19): MCR_RS00250 (WP_003662138.1, 234 aa), MCR_RS03870 (WP_003658326.1, 328 aa), MCR_RS06675 (WP_003657749.1, 250 aa)
  uridine(516) in 16S rRNA = pseudouridine(516) in 16S rRNA
- YbeY, 16S rRNA maturation RNase YbeY (COG0319): MCR_RS03820 (WP_003658339.1, 180 aa)
- RlmE, 16S rRNA U1369 methylase RlmE/FtsJ (COG0293): MCR_RS02035 (WP_003659062.1, 210 aa)
Not found in this genome: IMP4 (COG2136), Nop10 (COG2260), Tsr3 (COG2042), GAR1 (COG3277)
